# Endocytosis - Geospiza fortis (medium ground-finch)
KEGG pathway gfr04144
Organism: Geospiza fortis (medium ground-finch) (Eukaryotes > Animals > Birds > Passeriformes)
Projected from a reference pathway through KEGG orthologs, so not all of it need apply to this organism.
Class: Cellular Processes > Transport and catabolism

[Interactions and regulation (reference wiring, genes placed by orthology)]
TGFBR1/TGFBR2/102044945 [TGFBR2] phosphorylates SMAD2/SMAD3/102040865 [SMAD2].
The complex of SH3KBP1 + SH3GL2 group (SH3GL2, SH3GL3, SH3GL1, SH3GLB1, SH3GLB2) + CBL/CBLB binds EGFR group (EGFR, PDGFRA, FGFR2, FGFR3, FGFR4, IGF1R).
The complex of EPN3/EPN2 + EPS15/EPS15L1 binds EGFR group.
CBL group (CBL, CBLB, NEDD4, NEDD4L, MDM2, TRAF6, RNF41, ITCH, SMURF2, SMURF1, WWP1) ubiquitinates EGFR group.
The complex of GRK7 group (GRK7, GRK1, GRK2, GRK3, GRK5, GRK4, GRK6) + 102031974 [ARRB] phosphorylates CCR2 group (CCR2, CCR5, CXCR4, 102034929 [CXCR2]).
RHOA binds IL2RB/IL2RG.
SRC phosphorylates CAV1/CAV2/CAV3.
RAB11FIP1/RAB11FIP2/RAB11FIP5 binds RAB11A/RAB11B/102036779 [RAB11A].
EHD3 binds RBSN.
RBSN binds RAB4A.
RAB4A binds RUFY2/RUFY1.
VPS45 binds RBSN.
CHMP5 binds VPS4B/VPS4A.
VPS4B/VPS4A binds VTA1.
CHMP1A/CHMP1B binds the complex of VPS4B/VPS4A + VTA1 and CHMP2A/CHMP2B.
HGS binds STAM/STAM2.
MVB12B binds PDCD6IP.
CHMP4B/CHMP4C binds PDCD6IP.

[Genes]
ARF6 (102032369): ADP ribosylation factor 6 [K07941]
102038093: phosphatidylinositol 4-phosphate 5-kinase type-1 alpha [K00889; EC 2.7.1.68]
PIP5K1C (102040285): phosphatidylinositol-4-phosphate 5-kinase type 1 gamma [K00889; EC 2.7.1.68]
PIP5K1B (102041792): phosphatidylinositol-4-phosphate 5-kinase type 1 beta [K00889; EC 2.7.1.68]
PLD1 (102038107): phospholipase D1 [K01115; EC 3.1.4.4]
DNM3 (102031566): dynamin 3 [K01528; EC 3.6.5.5]
DNM1 (102034785): dynamin 1 [K01528; EC 3.6.5.5]
DNM2 (102044497): dynamin 2 [K23484; EC 3.6.5.5]
CLTA (102037077): clathrin light chain A [K04644]
CLTB (102043681): clathrin light chain B [K04645]
CLTC (102037727): clathrin heavy chain [K04646]
CLTCL1 (102044686): clathrin heavy chain like 1 [K04646]
AP2A2 (102042555): adaptor related protein complex 2 alpha 2 subunit [K11824]
AP2B1 (102036430): adaptor related protein complex 2 beta 1 subunit [K11825]
AP2M1 (102043454): adaptor related protein complex 2 mu 1 subunit [K11826]
AP2S1 (102041713): adaptor related protein complex 2 sigma 1 subunit [K11827]
TGFBR1 (102037879): transforming growth factor beta receptor 1 [K04674; EC 2.7.11.30]
TGFBR2 (102040558): transforming growth factor beta receptor 2 [K04388; EC 2.7.11.30]
102044945: TGF-beta receptor type-2-like [K04388; EC 2.7.11.30]
ZFYVE9 (102035630): zinc finger FYVE-type containing 9 [K04679]
ZFYVE16 (102035756): zinc finger FYVE-type containing 16 [K04679]
102040865: mothers against decapentaplegic homolog 2-like [K04500]
SMAD2 (102044404): SMAD family member 2 [K04500]
SMAD3 (102040325): SMAD family member 3 [K23605]
TFRC (102041725): transferrin receptor [K06503]
EGFR (102045482): epidermal growth factor receptor [K04361; EC 2.7.10.1]
PDGFRA (102044274): platelet derived growth factor receptor alpha [K04363; EC 2.7.10.1]
FGFR2 (102038840): fibroblast growth factor receptor 2 [K05093; EC 2.7.10.1]
FGFR3 (102044988): fibroblast growth factor receptor 3 [K05094; EC 2.7.10.1]
FGFR4 (102044508): fibroblast growth factor receptor 4 [K05095; EC 2.7.10.1]
IGF1R (102036037): insulin like growth factor 1 receptor [K05087; EC 2.7.10.1]
CBL (102036440): Cbl proto-oncogene [K04707; EC 2.3.2.27]
CBLB (102033221): Cbl proto-oncogene B [K22517; EC 2.3.2.27]
SH3KBP1 (102034855): SH3 domain containing kinase binding protein 1 [K12470]
SH3GL2 (102033432): SH3 domain containing GRB2 like 2, endophilin A1 [K11247]
SH3GL3 (102038659): SH3 domain containing GRB2 like 3, endophilin A3 [K11247]
SH3GL1 (102044931): SH3 domain containing GRB2 like 1, endophilin A2 [K11247]
SH3GLB1 (102042402): SH3 domain containing GRB2 like endophilin B1 [K11248]
SH3GLB2 (102044685): SH3 domain containing GRB2 like endophilin B2 [K21269]
BIN1 (102033752): bridging integrator 1 [K12562]
AMPH (102044309): amphiphysin [K12562]
EPN3 (102036038): epsin 3 [K12471]
EPN2 (102043251): epsin-2 [K12471]
EPS15 (102034846): epidermal growth factor receptor pathway substrate 15 [K12472]
EPS15L1 (102044427): epidermal growth factor receptor pathway substrate 15 like 1 [K12472]
SPART (102040225): spastic paraplegia 20 (Troyer syndrome) [K19366]
NEDD4 (102042455): neural precursor cell expressed, developmentally down-regulated 4, E3 ubiquitin protein ligase [K10591; EC 2.3.2.26]
NEDD4L (102045539): neural precursor cell expressed, developmentally down-regulated 4-like, E3 ubiquitin protein ligase [K13305; EC 2.3.2.26]
MDM2 (102041787): MDM2 proto-oncogene [K06643; EC 2.3.2.27]
TRAF6 (102040197): TNF receptor associated factor 6 [K03175; EC 2.3.2.27]
RNF41 (102034708): ring finger protein 41 [K11981; EC 2.3.2.27]
ITCH (102043996): itchy E3 ubiquitin protein ligase [K05632; EC 2.3.2.26]
SMURF2 (102038460): SMAD specific E3 ubiquitin protein ligase 2 [K04678; EC 2.3.2.26]
SMURF1 (102043782): SMAD specific E3 ubiquitin protein ligase 1 [K04678; EC 2.3.2.26]
WWP1 (102038961): WW domain containing E3 ubiquitin protein ligase 1 [K05633; EC 2.3.2.26]
102031811: low density lipoprotein receptor adapter protein 1-like [K12474]
LDLRAP1 (102035706): low density lipoprotein receptor adaptor protein 1 [K12474]
DAB2 (102036149): DAB2, clathrin adaptor protein [K12475]
CCR2 (102031391): C-C chemokine receptor type 5 [K04180]
CCR5 (102031556): C-C chemokine receptor type 5 [K04180]
102034929: C-X-C chemokine receptor type 2-like [K05050]
CXCR4 (102040756): C-X-C motif chemokine receptor 4 [K04189]
GRK7 (102042191): G protein-coupled receptor kinase 7 [K00909; EC 2.7.11.14]
GRK1 (102043674): G protein-coupled receptor kinase 1 [K00909; EC 2.7.11.14]
GRK2 (102032477): G protein-coupled receptor kinase 2 [K00910; EC 2.7.11.15]
GRK3 (102036360): G protein-coupled receptor kinase 3 [K00910; EC 2.7.11.15]
GRK5 (102035414): G protein-coupled receptor kinase 5 [K08291; EC 2.7.11.16]
GRK4 (102036653): G protein-coupled receptor kinase 4 [K08291; EC 2.7.11.16]
GRK6 (102041334): G protein-coupled receptor kinase 6 [K08291; EC 2.7.11.16]
102031974: beta-arrestin-1 [K04439]
WASL (102042679): Wiskott-Aldrich syndrome like [K23612]
ACTR2 (102033338): ARP2 actin related protein 2 homolog [K17260]
ACTR3 (102042606): ARP3 actin related protein 3 homolog [K18584]
ACTR3B (102043245): ARP3 actin related protein 3 homolog B [K18584]
ARPC1A (102040769): actin related protein 2/3 complex subunit 1A [K05757]
ARPC1B (102043621): actin related protein 2/3 complex subunit 1B [K05757]
ARPC2 (102035099): actin related protein 2/3 complex subunit 2 [K05758]
ARPC3 (102044025): actin related protein 2/3 complex subunit 3 [K05756]
ARPC5 (102038793): actin related protein 2/3 complex subunit 5 [K05754]
WIPF3 (106631831): WAS/WASL interacting protein family member 3 [K19475]
HSPA8 (102044992): heat shock protein family A (Hsp70) member 8 [K03283]
DNAJC6 (102041589): DnaJ heat shock protein family (Hsp40) member C6 [K09526]
WASHC4 (102044632): WASH complex subunit 4 [K18465]
WASHC5 (102033265): WASH complex subunit 5 [K18464]
WASHC2C (102035375): WASH complex subunit 2C [K18462]
WASHC1 (102043626): WAS protein family homolog 1 [K18461]
WASHC3 (102039592): WASH complex subunit 3 [K18463]
CAPZA2 (102035449): capping actin protein of muscle Z-line alpha subunit 2 [K10364]
CAPZA1 (102039960): capping actin protein of muscle Z-line alpha subunit 1 [K10364]
CAPZB (102037504): capping actin protein of muscle Z-line beta subunit [K10365]
VPS29 (102032066): VPS29, retromer complex component [K18467]
VPS26A (102035200): VPS26, retromer complex component A [K18466]
VPS26B (102040740): VPS26, retromer complex component B [K18466]
VPS35 (102038512): VPS35, retromer complex component [K18468]
SNX12 (102032210): sorting nexin 12 [K17918]
SNX3 (102033989): sorting nexin 3 [K17918]
USP8 (102035381): ubiquitin specific peptidase 8 [K11839; EC 3.4.19.12]
STAMBP (102043269): STAM-binding protein [K11866; EC 3.4.19.12]
RAB7A (102039352): RAB7A, member RAS oncogene family [K07897; EC 3.6.5.2]
HGS (102033465): hepatocyte growth factor-regulated tyrosine kinase substrate [K12182]
STAM (102032762): signal transducing adaptor molecule [K04705]
STAM2 (102034648): signal transducing adaptor molecule 2 [K04705]
TSG101 (102045649): tumor susceptibility 101 [K12183]
MVB12B (102033105): multivesicular body subunit 12B [K12186]
VPS37C (102037447): VPS37C, ESCRT-I subunit [K12185]
VPS37B (102038672): VPS37B, ESCRT-I subunit [K12185]
VPS37A (102044544): VPS37A, ESCRT-I subunit [K12185]
VPS37D (106631908): VPS37D, ESCRT-I subunit [K12185]
VPS36 (102039067): vacuolar protein sorting 36 homolog [K12190]
VPS25 (102041997): vacuolar protein sorting 25 homolog [K12189]
CHMP6 (102036164): charged multivesicular body protein 6 [K12195]
CHMP4B (102031856): charged multivesicular body protein 4B [K12194]
CHMP4C (102044571): charged multivesicular body protein 4C [K24782]
CHMP3 (102037846): charged multivesicular body protein 3 [K12193]
CHMP2A (102041028): charged multivesicular body protein 2A [K12191]
CHMP2B (102041966): charged multivesicular body protein 2B [K12192]
VPS4B (102036378): vacuolar protein sorting 4 homolog B [K12196]
VPS4A (102040958): vacuolar protein sorting 4 homolog A [K12196]
VTA1 (102042842): vesicle trafficking 1 [K12199]
CHMP1A (102038411): charged multivesicular body protein 1A [K12197]
CHMP1B (102040784): charged multivesicular body protein 1B [K12197]
CHMP5 (102036018): charged multivesicular body protein 5 [K12198]
IST1 (102045144): IST1, ESCRT-III associated factor [K19476]
PDCD6IP (102041973): programmed cell death 6 interacting protein [K12200]
SPG21 (102037949): spastic paraplegia 21 (autosomal recessive, Mast syndrome) [K19367]
IGF2R (102040455): insulin like growth factor 2 receptor [K06564]
SNX1 (102038243): sorting nexin 1 [K17917]
SNX2 (102041473): sorting nexin 2 [K17917]
SNX5 (102032731): sorting nexin 5 [K17920]
SNX6 (102036073): sorting nexin 6 [K17920]
102036963: sorting nexin-5 [K17920]
SRC (102044186): SRC proto-oncogene, non-receptor tyrosine kinase [K05704; EC 2.7.10.2]
HRAS (102044012): HRas proto-oncogene, GTPase [K02833]
IL2RB (102031500): interleukin 2 receptor subunit beta [K05069]
IL2RG (102043888): interleukin 2 receptor subunit gamma [K05070]
RHOA (102034459): ras homolog family member A [K04513]
FCGRT (102034923): Fc fragment of IgG receptor and transporter [K06751]
102039800: class I histocompatibility antigen, F10 alpha chain-like [K06751]
102037080: folate receptor alpha-like [K13649]
FOLR1 (102044934): folate receptor gamma [K13649]
CAV1 (102035118): caveolin 1 [K06278]
CAV2 (102040661): caveolin 2 [K12958]
CAV3 (102031628): caveolin 3 [K12959]
EHD3 (102040166): EH domain containing 3 [K12476]
EHD4 (102035784): EH domain containing 4 [K12477]
EEA1 (102036472): early endosome antigen 1 [K12478]
RAB5A (102042464): RAB5A, member RAS oncogene family [K07887]
RAB5C (102036958): RAB5C, member RAS oncogene family [K07889]
RABEP1 (102041994): rabaptin, RAB GTPase binding effector protein 1 [K12480]
RBSN (102033393): rabenosyn, RAB effector [K12481]
RAB4A (102036991): RAB4A, member RAS oncogene family [K07879]
RUFY2 (102032804): RUN and FYVE domain containing 2 [K12482]
RUFY1 (102044054): RUN and FYVE domain containing 1 [K12482]
VPS45 (102045329): vacuolar protein sorting 45 homolog [K12479]
SNX4 (102044211): sorting nexin 4 [K17919]
RAB31 (102031454): RAB31, member RAS oncogene family [K07891]
RAB22A (102042568): RAB22A, member RAS oncogene family [K07891]
RAB10 (102031419): RAB10, member RAS oncogene family [K07903]
RAB8A (102043991): RAB8A, member RAS oncogene family [K07901]
RAB35 (102044459): RAB35, member RAS oncogene family [K07876]
102036779: ras-related protein Rab-11A-like [K07904]
RAB11A (102045580): RAB11A, member RAS oncogene family [K07904]
RAB11B (102034189): RAB11B, member RAS oncogene family [K07905]
RAB11FIP1 (102032577): rab11 family-interacting protein 1 [K12484]
RAB11FIP2 (102034076): RAB11 family interacting protein 2 [K12484]
RAB11FIP5 (102039215): RAB11 family interacting protein 5 [K12484]
ZFYVE27 (102042502): zinc finger FYVE-type containing 27 [K19368]
KIF5B (102039821): kinesin family member 5B [K10396; EC 5.6.1.3]
KIF5C (102039909): kinesin family member 5C [K10396; EC 5.6.1.3]
RAB11FIP4 (102041302): RAB11 family interacting protein 4 [K12485]
RAB11FIP3 (102041468): RAB11 family interacting protein 3 [K12485]
PARD3 (102040324): par-3 family cell polarity regulator [K04237]
PARD6B (102031389): par-6 family cell polarity regulator beta [K06093]
PARD6A (102033051): par-6 family cell polarity regulator alpha [K06093]
PARD6G (102039234): partitioning defective 6 homolog gamma-like [K06093]
PRKCZ (102033231): protein kinase C zeta [K18952; EC 2.7.11.13]
PRKCI (102043618): protein kinase C iota [K06069; EC 2.7.11.13]
CDC42 (102036055): cell division cycle 42 [K04393]
SMAP2 (102033018): small ArfGAP2 [K12486]
SMAP1 (102040264): small ArfGAP 1 [K12486]
GIT1 (102040220): GIT ArfGAP 1 [K05737]
GIT2 (102035682): GIT ArfGAP 2 [K12487]
ASAP3 (102031346): ArfGAP with SH3 domain, ankyrin repeat and PH domain 3 [K12488]
ASAP1 (102034054): ArfGAP with SH3 domain, ankyrin repeat and PH domain 1 [K12488]
ASAP2 (102038620): ArfGAP with SH3 domain, ankyrin repeat and PH domain 2 [K12488]
ACAP2 (102036774): ArfGAP with coiled-coil, ankyrin repeat and PH domains 2 [K12489]
ACAP3 (102039269): ArfGAP with coiled-coil, ankyrin repeat and PH domains 3 [K12489]
ARAP1 (102032304): ArfGAP with RhoGAP domain, ankyrin repeat and PH domain 1 [K18439]
ARAP2 (102037131): ArfGAP with RhoGAP domain, ankyrin repeat and PH domain 2 [K18440]
ARAP3 (102032084): ArfGAP with RhoGAP domain, ankyrin repeat and PH domain 3 [K12490]
AGAP1 (102033236): ArfGAP with GTPase domain, ankyrin repeat and PH domain 1 [K12491]
AGAP3 (102034761): ArfGAP with GTPase domain, ankyrin repeat and PH domain 3 [K12491]
ARFGAP1 (102044567): ADP ribosylation factor GTPase activating protein 1 [K12492]
ARFGAP2 (102034834): ADP ribosylation factor GTPase activating protein 2 [K12493]
ARFGAP3 (102035528): ADP ribosylation factor GTPase activating protein 3 [K12493]
PSD3 (102031722): pleckstrin and Sec7 domain containing 3 [K12494]
PSD2 (102032286): pleckstrin and Sec7 domain containing 2 [K12494]
PSD (102040360): pleckstrin and Sec7 domain containing [K12494]
IQSEC1 (102042600): IQ motif and Sec7 domain 1 [K12495]
IQSEC3 (102043463): IQ motif and Sec7 domain 3 [K12495]
CYTH4 (102032170): cytohesin 4 [K18441]
CYTH3 (102033043): cytohesin 3 [K18441]
CYTH1 (102034974): cytohesin 1 [K18441]
ARFGEF2 (102032558): ADP ribosylation factor guanine nucleotide exchange factor 2 [K18442]
ARFGEF1 (102036138): ADP ribosylation factor guanine nucleotide exchange factor 1 [K18442]
GBF1 (102036234): golgi brefeldin A resistant guanine nucleotide exchange factor 1 [K18443]
ARF1 (102042652): ADP ribosylation factor 1 [K07937]
ARF3 (102045162): ADP ribosylation factor 3 [K07938]
ARF4 (102038284): ADP ribosylation factor 4 [K07939]
